A KEGG organism pathway
Organism: Burkholderia plantarii ATCC 43733 (Prokaryotes > Bacteria > Betaproteobacteria > Burkholderia)
Derived from the reference map by orthology, which does not show that the pathway is active here.

## Reactions
GlcNAc-pyrophosphoryldecaprenol + dTDP-L-rhamnose => Rhamnosyl-N-acetyl-glucosaminyl-decaprenyl diphosphate. dTDP-L-rhamnose + GlcNAc-pyrophosphoryldecaprenol <=> dTDP + Rhamnosyl-N-acetyl-glucosaminyl-decaprenyl diphosphate (R12077, EC 2.4.1.289). Catalysed by N-acetylglucosaminyl-diphospho-decaprenol L-rhamnosyltransferase: bpln_2g29400.

This pathway is Arabinogalactan biosynthesis - Mycobacterium - Burkholderia plantarii ATCC 43733.
KEGG pathway bpla00572
Class: Metabolism > Glycan biosynthesis and metabolism
